Folate Metabolism in Streptomyces zinciresistens K42
Subsystem of EMBL GEMs Streptomyces zinciresistens K42, a genome-scale metabolic model of Streptomyces zinciresistens K42. It holds 13 reactions and 12 genes.
The model file names no subsystems; reactions are grouped by the subsystem or pathway that their identifiers have in BiGG, VMH, KEGG or MetaCyc, so a group may be only a fragment of its pathway.

1. Glycolaldehyde dehydrogenase (GCALDD), EC 1.2.1.21
   Glycolaldehyde + H2O + NAD+ => Glycolate + 2 H+ + NADH  (cytosol)
   Genes: WP_007497325.1 or WP_007498971.1 or WP_007504016.1

2. 2-amino-4-hydroxy-6-hydroxymethyldihydropteridine diphosphokinase (HPPK)
   ATP + 2 Amino 4 hydroxy 6 hydroxymethyl 7 8 dihydropteridine => AMP + H+ + 2 Amino 4 hydroxy 6 hydroxymethyl 7 8 dihydropteridine diphosphate  (cytosol)
   Genes: WP_007500054.1

3. Dihydropteroate synthase (FOLD3), EC 2.5.1.15
   4-Aminobenzoate + 2 Amino 4 hydroxy 6 hydroxymethyl 7 8 dihydropteridine diphosphate => Dihydropteroate + Diphosphate  (cytosol)
   Genes: WP_007495992.1 or WP_078508919.1

4. Methylenetetrahydrofolate dehydrogenase (NADP) (MTHFD), EC 1.5.1.5
   5,10-Methylenetetrahydrofolate + NADP+ <=> 5,10-Methenyltetrahydrofolate + NADPH  (cytosol)
   Genes: WP_007503650.1

5. Methenyltetrahydrofolate cyclohydrolase (MTHFC), EC 3.5.4.9
   H2O + 5,10-Methenyltetrahydrofolate <=> 10-Formyltetrahydrofolate + H+  (cytosol)
   Genes: WP_007503650.1

6. Formyltetrahydrofolate deformylase (FTHFD), EC 3.5.1.10
   10-Formyltetrahydrofolate + H2O => Formate + H+ + 5,6,7,8-Tetrahydrofolate  (cytosol)
   Genes: WP_007504957.1

7. Tetrahydrofolate aminomethyltransferase (THFAT), EC 2.1.2.10
   H2O + 5,10-Methenyltetrahydrofolate => 5-Formyltetrahydrofolate + H+  (cytosol)
   Genes: WP_007503039.1

8. Aminomethyltransferase (FOMETRi), EC 2.1.2.10
   5-Formyltetrahydrofolate + H+ => H2O + 5,10-Methenyltetrahydrofolate  (cytosol)
   Genes: WP_007495766.1 or WP_078509018.1

9. 5 formethyltetrahydrofolate cyclo ligase (FTHFCL), EC 6.3.3.2
   5-Formyltetrahydrofolate + ATP => ADP + 5,10-Methenyltetrahydrofolate + Phosphate  (cytosol)
   Genes: WP_078509018.1

10. Methylenetetrahydrofolate dehydrogenase  NAD (MTHFD2i), EC 1.5.1.15
   5,10-Methylenetetrahydrofolate + NAD+ => 5,10-Methenyltetrahydrofolate + NADH  (cytosol)
   Genes: WP_007503650.1

11. 5,10-methylenetetrahydrofolate reductase (NADH) (MTHFR2), EC 1.5.1.20
   2 H+ + 5,10-Methylenetetrahydrofolate + NADH => 5-Methyltetrahydrofolate + NAD+  (cytosol)
   Genes: WP_007493137.1

12. 5,10-methylenetetrahydrofolate reductase (NADH) (MTHFR2_1), EC 1.5.1.20
   H+ + 5,10-Methylenetetrahydrofolate + NADH => 5-Methyltetrahydrofolate + NAD+  (cytosol)
   Genes: WP_007493137.1

13. 5 10 methylenetetrahydrofolatereductase  NADPH (MTHFR3), EC 1.5.1.20
   2 H+ + 5,10-Methylenetetrahydrofolate + NADPH => 5-Methyltetrahydrofolate + NADP+  (cytosol)
   Genes: WP_007493137.1